L-cysteine biosynthesis in Companilactobacillus nantensis DSM 16982

Class: Amino-acid biosynthesis. Proteins placed by automatic annotation (unreviewed entries).

Sub-pathway: L-cysteine from L-serine
Step 2 of 2: cysteine synthase (EC 2.5.1.47). Genes: FD31_GL001619 (A0A0R1WF41)
  O-acetyl-L-serine + hydrogen sulfide = L-cysteine + acetate [RHEA:14829]
